EMBL GEMs Solibacillus silvestris DSM 12223: Membrane Lipid Metabolism
Organism: Solibacillus silvestris DSM 12223
50 reactions and 35 genes.
The model file names no subsystems; reactions are grouped by the subsystem or pathway that their identifiers have in BiGG, VMH, KEGG or MetaCyc, so a group may be only a fragment of its pathway.

reaction | equation | compartment | EC | gene rule | PMID
ACOAD1f: Acyl-CoA dehydrogenase (butanoyl-CoA) | Butanoyl-CoA + Flavin adenine dinucleotide oxidized <-> Crotonoyl-CoA + Flavin adenine dinucleotide reduced | cytosol | 1.3.99.3 | WP_008404141.1 or WP_008404142.1 or WP_008406037.1 or WP_008406088.1 | -
ECOAH1: 3-hydroxyacyl-CoA dehydratase (3-hydroxybutanoyl-CoA) | (S)-3-Hydroxybutanoyl-CoA <-> Crotonoyl-CoA + H2O | cytosol | 4.2.1.55 | WP_008403119.1 or WP_008403695.1 or WP_008404758.1 or WP_008406096.1 or WP_008406111.1 or WP_008407230.1 or WP_008408597.1 | -
ACOAD2f: Acyl-CoA dehydrogenase (hexanoyl-CoA) | Flavin adenine dinucleotide oxidized + Hexanoyl-CoA (n-C6:0CoA) <-> Flavin adenine dinucleotide reduced + Trans-Hex-2-enoyl-CoA | cytosol | 1.3.99.3 | WP_008404141.1 or WP_008404142.1 or WP_008406037.1 or WP_008406088.1 | -
ECOAH2: 3-hydroxyacyl-CoA dehydratase (3-hydroxyhexanoyl-CoA) | (S)-3-Hydroxyhexanoyl-CoA <-> H2O + Trans-Hex-2-enoyl-CoA | cytosol | 4.2.1.74 | WP_008403119.1 or WP_008403695.1 or WP_008404758.1 or WP_008405028.1 or WP_008406096.1 or WP_008406111.1 or WP_008406430.1 or WP_008407230.1 | -
ACOAD3f: Acyl-CoA dehydrogenase (octanoyl-CoA) | Flavin adenine dinucleotide oxidized + Octanoyl-CoA (n-C8:0CoA) <-> Flavin adenine dinucleotide reduced + Trans-Oct-2-enoyl-CoA | cytosol | 1.3.99.3 | WP_008404141.1 or WP_008404142.1 or WP_008406037.1 or WP_008406088.1 | -
ECOAH3: 3-hydroxyacyl-CoA dehydratase (3-hydroxyoctanoyl-CoA) | (S)-3-Hydroxyoctanoyl-CoA <-> H2O + Trans-Oct-2-enoyl-CoA | cytosol | 4.2.1.74 | WP_008403119.1 or WP_008403695.1 or WP_008404758.1 or WP_008405028.1 or WP_008406096.1 or WP_008406111.1 or WP_008406430.1 or WP_008407230.1 | -
ACOAD5f: Acyl-CoA dehydrogenase (dodecanoyl-CoA) | Dodecanoyl-CoA (n-C12:0CoA) + Flavin adenine dinucleotide oxidized -> Trans-Dodec-2-enoyl-CoA + Flavin adenine dinucleotide reduced | cytosol | 1.3.99.3 | WP_008404141.1 or WP_008404142.1 or WP_008406037.1 or WP_008406088.1 | -
ECOAH5: 3-hydroxyacyl-CoA dehydratase (3-hydroxydodecanoyl-CoA) | (S)-3-Hydroxydodecanoyl-CoA <-> Trans-Dodec-2-enoyl-CoA + H2O | cytosol | 4.2.1.74 | WP_008403119.1 or WP_008403695.1 or WP_008404758.1 or WP_008406096.1 or WP_008406111.1 or WP_008407230.1 | -
ACOAD6f: Acyl-CoA dehydrogenase (tetradecanoyl-CoA) | Flavin adenine dinucleotide oxidized + Tetradecanoyl-CoA (n-C14:0CoA) <-> Flavin adenine dinucleotide reduced + Trans-Tetradec-2-enoyl-CoA | cytosol | 1.3.99.3 | WP_008404141.1 or WP_008404142.1 or WP_008406037.1 or WP_008406088.1 | -
CTECOAI6: 3-cis-2-trans-enoyl-CoA isomerase | Tetradecenoyl-CoA (n-C14:1CoA) <-> Trans-Tetradec-2-enoyl-CoA | cytosol | 5.3.3.8 | WP_008403119.1 or WP_008403695.1 or WP_008404559.1 or WP_008404758.1 or WP_008406096.1 or WP_008406111.1 or WP_008407230.1 | -
ECOAH6: 3-hydroxyacyl-CoA dehydratase (3-hydroxytetradecanoyl-CoA) | (S)-3-Hydroxytetradecanoyl-CoA <-> H2O + Trans-Tetradec-2-enoyl-CoA | cytosol | 4.2.1.74 | WP_008403119.1 or WP_008403695.1 or WP_008404758.1 or WP_008405028.1 or WP_008406096.1 or WP_008406111.1 or WP_008406430.1 or WP_008407230.1 | -
ACOAD8f: Acyl-CoA dehydrogenase (octadecanoyl-CoA) | Flavin adenine dinucleotide oxidized + Stearoyl-CoA (n-C18:0CoA) <-> Flavin adenine dinucleotide reduced + Trans-Octadec-2-enoyl-CoA | cytosol | - | WP_008404141.1 or WP_008404142.1 or WP_008406037.1 or WP_008406088.1 | -
CTECOAI8: 3-cis-2-trans-enoyl-CoA isomerase | Octadecenoyl-CoA (n-C18:1CoA) <-> Trans-Octadec-2-enoyl-CoA | cytosol | 5.3.3.8 | WP_008403119.1 or WP_008403695.1 or WP_008404559.1 or WP_008404758.1 or WP_008406096.1 or WP_008406111.1 or WP_008407230.1 | -
ECOAH8: 3-hydroxyacyl-CoA dehydratase (3-hydroxyoctadecanoyl-CoA) | (S)-3-Hydroxyoctadecanoyl-CoA <-> H2O + Trans-Octadec-2-enoyl-CoA | cytosol | 4.2.1.134 | WP_008403119.1 or WP_008403695.1 or WP_008404758.1 or WP_008406096.1 or WP_008406111.1 or WP_008407230.1 | -
CTECOAI7: 3-cis-2-trans-enoyl-CoA isomerase | Hexadecenoyl-CoA (n-C16:1CoA) <-> Trans-Hexadec-2-enoyl-CoA | cytosol | 5.3.3.8 | WP_008403119.1 or WP_008403695.1 or WP_008404559.1 or WP_008404758.1 or WP_008406096.1 or WP_008406111.1 or WP_008407230.1 | -
ACOAD7f: Acyl-CoA dehydrogenase (hexadecanoyl-CoA) | Flavin adenine dinucleotide oxidized + Palmitoyl-CoA (n-C16:0CoA) <-> Flavin adenine dinucleotide reduced + Trans-Hexadec-2-enoyl-CoA | cytosol | 1.3.99.3 | WP_008404141.1 or WP_008404142.1 or WP_008406037.1 or WP_008406088.1 | -
ECOAH7: 3-hydroxyacyl-CoA dehydratase (3-hydroxyhexadecanoyl-CoA) | (S)-3-Hydroxyhexadecanoyl-CoA <-> H2O + Trans-Hexadec-2-enoyl-CoA | cytosol | 4.2.1.74 | WP_008403119.1 or WP_008403695.1 or WP_008404758.1 or WP_008405028.1 or WP_008406096.1 or WP_008406111.1 or WP_008406430.1 or WP_008407230.1 | -
ACACT1r: Acetyl-CoA C-acetyltransferase | 2 Acetyl-CoA <-> Acetoacetyl-CoA + Coenzyme A | cytosol | 2.3.1.9 | WP_008403992.1 or WP_008404146.1 or WP_008404775.1 or WP_008404777.1 or WP_008405661.1 or WP_008408064.1 or WP_039966542.1 or WP_081502378.1 | -
HACD1: 3-hydroxyacyl-CoA dehydrogenase (acetoacetyl-CoA) | Acetoacetyl-CoA + H+ + Nicotinamide adenine dinucleotide - reduced <-> (S)-3-Hydroxybutanoyl-CoA + Nicotinamide adenine dinucleotide | cytosol | 1.1.1.35 | WP_008403695.1 | -
HACD1i: 3-hydroxyacyl-CoA dehydrogenase (acetoacetyl-CoA) | (S)-3-Hydroxybutanoyl-CoA + Nicotinamide adenine dinucleotide -> Acetoacetyl-CoA + H+ + Nicotinamide adenine dinucleotide - reduced | cytosol | 1.1.1.35 | WP_008403695.1 or WP_008404559.1 or WP_008404760.1 | -
KAT1: 3-ketoacyl-CoA thiolase | Acetoacetyl-CoA + Coenzyme A -> 2 Acetyl-CoA | cytosol | 2.3.1.9 | WP_008404777.1 | -
ACACT2r: Acetyl-CoA C-acyltransferase (butanoyl-CoA) (r) | Acetyl-CoA + Butanoyl-CoA <-> 3-Oxohexanoyl-CoA + Coenzyme A | cytosol | 2.3.1.9 | WP_008404777.1 or WP_008405661.1 or WP_008408064.1 or WP_008408694.1 or WP_081502378.1 | -
HACD2: 3-hydroxyacyl-CoA dehydrogenase (3-oxohexanoyl-CoA) | 3-Oxohexanoyl-CoA + H+ + Nicotinamide adenine dinucleotide - reduced <-> (S)-3-Hydroxyhexanoyl-CoA + Nicotinamide adenine dinucleotide | cytosol | 1.1.1.35 | WP_008403695.1 or WP_039967496.1 | -
HACD2i: 3-hydroxyacyl-CoA dehydrogenase (3-oxohexanoyl-CoA) | (S)-3-Hydroxyhexanoyl-CoA + Nicotinamide adenine dinucleotide -> 3-Oxohexanoyl-CoA + H+ + Nicotinamide adenine dinucleotide - reduced | cytosol | 1.1.1.35 | WP_008403695.1 or WP_008404559.1 or WP_008404760.1 | -
ACACT3r: Acetyl-CoA C-acyltransferase (hexanoyl-CoA) (r) | Acetyl-CoA + Hexanoyl-CoA (n-C6:0CoA) <-> 3-Oxooctanoyl-CoA + Coenzyme A | cytosol | 2.3.1.9 | WP_008404777.1 or WP_008405661.1 or WP_008408694.1 or WP_081502378.1 | -
HACD3: 3-hydroxyacyl-CoA dehydrogenase (3-oxooctanoyl-CoA) | 3-Oxooctanoyl-CoA + H+ + Nicotinamide adenine dinucleotide - reduced <-> (S)-3-Hydroxyoctanoyl-CoA + Nicotinamide adenine dinucleotide | cytosol | 1.1.1.35 | WP_008403695.1 or WP_039967496.1 | -
HACD3i: 3-hydroxyacyl-CoA dehydrogenase (3-oxooctanoyl-CoA) | (S)-3-Hydroxyoctanoyl-CoA + Nicotinamide adenine dinucleotide -> 3-Oxooctanoyl-CoA + H+ + Nicotinamide adenine dinucleotide - reduced | cytosol | 1.1.1.35 | WP_008403695.1 or WP_008404559.1 or WP_008404760.1 | -
ACACT4r: Acetyl-CoA C-acyltransferase (octanoyl-CoA) (r) | Acetyl-CoA + Octanoyl-CoA (n-C8:0CoA) <-> 3-Oxodecanoyl-CoA + Coenzyme A | cytosol | 2.3.1.9 | WP_008404777.1 or WP_008405661.1 or WP_008408694.1 or WP_081502378.1 | -
HACD4: 3-hydroxyacyl-CoA dehydrogenase (3-oxodecanoyl-CoA) | 3-Oxodecanoyl-CoA + H+ + Nicotinamide adenine dinucleotide - reduced <-> (S)-3-Hydroxydecanoyl-CoA + Nicotinamide adenine dinucleotide | cytosol | 1.1.1.35 | WP_008403695.1 or WP_039967496.1 | -
ECOAH4: 3-hydroxyacyl-CoA dehydratase (3-hydroxydecanoyl-CoA) | (S)-3-Hydroxydecanoyl-CoA <-> Trans-Dec-2-enoyl-CoA + H2O | cytosol | 4.2.1.74 | WP_008403119.1 or WP_008403695.1 or WP_008404758.1 or WP_008405028.1 or WP_008406096.1 or WP_008406111.1 or WP_008406430.1 or WP_008407230.1 | -
ACOAD4f: Acyl-CoA dehydrogenase (decanoyl-CoA) | Decanoyl-CoA (n-C10:0CoA) + Flavin adenine dinucleotide oxidized <-> Trans-Dec-2-enoyl-CoA + Flavin adenine dinucleotide reduced | cytosol | 1.3.99.3 | WP_008404141.1 or WP_008404142.1 or WP_008406037.1 or WP_008406088.1 | -
HACD4i: 3-hydroxyacyl-CoA dehydrogenase (3-oxodecanoyl-CoA) | (S)-3-Hydroxydecanoyl-CoA + Nicotinamide adenine dinucleotide -> 3-Oxodecanoyl-CoA + H+ + Nicotinamide adenine dinucleotide - reduced | cytosol | 1.1.1.35 | WP_008403695.1 or WP_008404559.1 or WP_008404760.1 | -
ACACT6r: Acetyl-CoA C-acyltransferase (dodecanoyl-CoA) (r) | Acetyl-CoA + Dodecanoyl-CoA (n-C12:0CoA) <-> 3-Oxotetradecanoyl-CoA + Coenzyme A | cytosol | 2.3.1.9 | WP_008404777.1 or WP_008405661.1 or WP_081502378.1 | -
HACD6: 3-hydroxyacyl-CoA dehydrogenase (3-oxotetradecanoyl-CoA) | 3-Oxotetradecanoyl-CoA + H+ + Nicotinamide adenine dinucleotide - reduced <-> (S)-3-Hydroxytetradecanoyl-CoA + Nicotinamide adenine dinucleotide | cytosol | 1.1.1.35 | WP_008403695.1 or WP_039967496.1 | -
HACD6i: 3-hydroxyacyl-CoA dehydrogenase (3-oxotetradecanoyl-CoA) | (S)-3-Hydroxytetradecanoyl-CoA + Nicotinamide adenine dinucleotide -> 3-Oxotetradecanoyl-CoA + H+ + Nicotinamide adenine dinucleotide - reduced | cytosol | 1.1.1.35 | WP_008403695.1 or WP_008404559.1 or WP_008404760.1 | -
ACACT7r: Acetyl-CoA C-acyltransferase (tetradecanoyl-CoA) (r) | Acetyl-CoA + Tetradecanoyl-CoA (n-C14:0CoA) <-> 3-Oxohexadecanoyl-CoA + Coenzyme A | cytosol | 2.3.1.9 | WP_008404777.1 or WP_008405661.1 or WP_008408694.1 or WP_081502378.1 | -
HACD7: 3-hydroxyacyl-CoA dehydrogenase (3-oxohexadecanoyl-CoA) | 3-Oxohexadecanoyl-CoA + H+ + Nicotinamide adenine dinucleotide - reduced <-> (S)-3-Hydroxyhexadecanoyl-CoA + Nicotinamide adenine dinucleotide | cytosol | 1.1.1.35 | WP_008403695.1 or WP_039967496.1 | -
HACD7i: 3-hydroxyacyl-CoA dehydrogenase (3-oxohexadecanoyl-CoA) | (S)-3-Hydroxyhexadecanoyl-CoA + Nicotinamide adenine dinucleotide -> 3-Oxohexadecanoyl-CoA + H+ + Nicotinamide adenine dinucleotide - reduced | cytosol | 1.1.1.35 | WP_008403695.1 or WP_008404559.1 or WP_008404760.1 | -
ACACT8r: Acetyl-CoA acyltransferase (hexadecanoyl-CoA), (r) | 3-Oxooctadecanoyl-CoA + Coenzyme A <-> Acetyl-CoA + Palmitoyl-CoA (n-C16:0CoA) | cytosol | - | WP_008404777.1 or WP_008405661.1 or WP_081502378.1 | -
ACCOAC: Acetyl-CoA carboxylase | Acetyl-CoA + ATP + Bicarbonate -> ADP + H+ + Malonyl-CoA + Phosphate | cytosol | 6.4.1.2 | (WP_008403411.1 and WP_008404193.1) or (WP_008404259.1 and WP_008404260.1 and WP_008404878.1 and WP_008407766.1 and WP_008407767.1) | -
MCOATA: Malonyl-CoA-ACP transacylase | Acyl carrier protein + Malonyl-CoA <-> Coenzyme A + Malonyl-[acyl-carrier protein] | cytosol | 2.3.1.86 | WP_008406219.1 or (WP_008403327.1 and WP_008406219.1) | -
KAS14: Beta-ketoacyl-ACP synthase | Acetyl-ACP + H+ + Malonyl-[acyl-carrier protein] -> Acyl carrier protein + Acetoacetyl-ACP + CO2 | cytosol | 2.3.1.86 | WP_008403171.1 | -
ACOATA: Acetyl-CoA ACP transacylase | Acyl carrier protein + Acetyl-CoA <-> Acetyl-ACP + Coenzyme A | cytosol | 2.3.1.86 | WP_008403171.1 or (WP_008403171.1 and WP_008403327.1) | -
KAS15: Beta-ketoacyl-ACP synthase (2) | Acetyl-CoA + H+ + Malonyl-[acyl-carrier protein] -> Acetoacetyl-ACP + CO2 + Coenzyme A | cytosol | 2.3.1.180 | WP_008403171.1 | -
MACPD: Malonyl-ACP decarboxylase | H+ + Malonyl-[acyl-carrier protein] -> Acetyl-ACP + CO2 | cytosol | 4.1.1.87 | WP_008403171.1 | -
ACACT5r: Acetyl-CoA C-acyltransferase (decanoyl-CoA) (r) | 3-Oxododecanoyl-CoA + Coenzyme A -> Acetyl-CoA + Decanoyl-CoA (n-C10:0CoA) | cytosol | 2.3.1.9 | WP_008404777.1 or WP_008405661.1 or WP_081502378.1 | -
HACD5: 3-hydroxyacyl-CoA dehydrogenase (3-oxododecanoyl-CoA) | 3-Oxododecanoyl-CoA + H+ + Nicotinamide adenine dinucleotide - reduced <-> (S)-3-Hydroxydodecanoyl-CoA + Nicotinamide adenine dinucleotide | cytosol | 1.1.1.35 | WP_008403695.1 or WP_039967496.1 | -
HACD5i: 3-hydroxyacyl-CoA dehydrogenase (3-oxododecanoyl-CoA) | (S)-3-Hydroxydodecanoyl-CoA + Nicotinamide adenine dinucleotide -> 3-Oxododecanoyl-CoA + H+ + Nicotinamide adenine dinucleotide - reduced | cytosol | 1.1.1.35 | WP_008403695.1 or WP_008404559.1 or WP_008404760.1 | -
HACD8: 3-hydroxyacyl-CoA dehydrogenase (3-oxooctadecanoyl-CoA), peroxisomal | 3-Oxooctadecanoyl-CoA + H+ + Nicotinamide adenine dinucleotide - reduced <-> (S)-3-Hydroxyoctadecanoyl-CoA + Nicotinamide adenine dinucleotide | cytosol | 1.1.1.35 | WP_008403695.1 | -
HACD8i: 3-hydroxyacyl-CoA dehydrogenase (3-oxooctadecanoyl-CoA) | (S)-3-Hydroxyoctadecanoyl-CoA + Nicotinamide adenine dinucleotide -> 3-Oxooctadecanoyl-CoA + H+ + Nicotinamide adenine dinucleotide - reduced | cytosol | 1.1.1.35 | WP_008403695.1 or WP_008404559.1 | -

Genes: WP_008403992.1, WP_008404146.1, WP_008404775.1, WP_008404777.1, WP_008405661.1, WP_008408064.1, WP_039966542.1, WP_081502378.1, WP_008408694.1, WP_008403411.1, WP_008404193.1, WP_008404259.1, WP_008404260.1, WP_008404878.1, WP_008407766.1, WP_008407767.1, WP_008404141.1, WP_008404142.1, WP_008406037.1, WP_008406088.1, WP_008403171.1, WP_008403327.1, WP_008403119.1, WP_008403695.1, WP_008404559.1, WP_008404758.1, WP_008406096.1, WP_008406111.1, WP_008407230.1, WP_008408597.1, WP_008405028.1, WP_008406430.1, WP_008404760.1, WP_039967496.1, WP_008406219.1